# Tyrosine metabolism - Anoxybacter fermentans
KEGG pathway aft00350
Organism: Anoxybacter fermentans (Prokaryotes > Bacteria > Clostridia > Anoxybacter)
The steps and any description are KEGG's general ones. This genome's genes are matched to them by orthology.
Only part of this genome's gene assignments is listed here.
Class: Metabolism > Amino acid metabolism

Reactions:
3,4-Dihydroxyphenylethyleneglycol <=> 3,4-Dihydroxymandelaldehyde. 3,4-Dihydroxyphenylethyleneglycol + NAD+ <=> 3,4-Dihydroxymandelaldehyde + NADH + H+ (R04880, EC 1.1.1.1). Catalysed by alcohol dehydrogenase: BBF96_12560.
